Organism: Anaerorhabdus furcosa. Proteins placed by automatic annotation (unreviewed entries).

Sub-pathway: L-serine from 3-phospho-D-glycerate
Step 1 of 3: phosphoglycerate dehydrogenase (EC 1.1.1.95); 2-oxoglutarate reductase (EC 1.1.1.399). Genes: SAMN02745191_1765 (A0A1T4NX80)
  (2R)-3-phosphoglycerate + NAD(+) = 3-phosphooxypyruvate + NADH + H(+) [RHEA:12641]
  (R)-2-hydroxyglutarate + NAD(+) = 2-oxoglutarate + NADH + H(+) [RHEA:49612]
Step 2 of 3: phosphoserine transaminase (EC 2.6.1.52). Genes: serC (SAMN02745191_1766, A0A1T4NX92)
  O-phospho-L-serine + 2-oxoglutarate = 3-phosphooxypyruvate + L-glutamate [RHEA:14329]
  4-(phosphooxy)-L-threonine + 2-oxoglutarate = (R)-3-hydroxy-2-oxo-4-phosphooxybutanoate + L-glutamate [RHEA:16573]

Pathway: L-serine biosynthesis (amino-acid biosynthesis) in Anaerorhabdus furcosa.
